Tyrosine, Tryptophan, and Phenylalanine Metabolism in Acidaminococcus timonensis Marseille P2764
Subsystem of EMBL GEMs Acidaminococcus timonensis Marseille P2764, a genome-scale metabolic model of Acidaminococcus timonensis Marseille P2764. It holds 19 reactions and 27 genes.
The model file names no subsystems; reactions are grouped by the subsystem or pathway that their identifiers have in BiGG, VMH, KEGG or MetaCyc, so a group may be only a fragment of its pathway.

1. 3-deoxy-D-arabino-heptulosonate 7-phosphate synthetase, EC 2.5.1.54
   D-Erythrose 4-phosphate + H2O + Phosphoenolpyruvate → 2-Dehydro-3-deoxy-D-arabino-heptonate 7-phosphate + Phosphate  (cytosol)
   Genes: aroF [WP_071142223_1] or BQ5462_RS07050 [WP_071142661_1]

2. 3-dehydroquinate synthase, EC 4.2.3.4
   2-Dehydro-3-deoxy-D-arabino-heptonate 7-phosphate → 3-Dehydroquinate + Phosphate  (cytosol)
   Genes: aroB [WP_071142225_1]

3. 3-dehydroquinate dehydratase, irreversible, EC 4.2.1.10
   3-Dehydroquinate → 3-Dehydroshikimate + H2O  (cytosol)
   Genes: aroD [WP_071141749_1]

4. Shikimate dehydrogenase, EC 1.1.1.282
   3-Dehydroshikimate + H+ + NADPH ⇌ NADP+ + Shikimate  (cytosol)
   Genes: BQ5462_RS00555 [WP_071141511_1] or BQ5462_RS04475 [WP_071142229_1]

5. Shikimate kinase, EC 2.7.1.71
   ATP + Shikimate → ADP + H+ + Shikimate 5-phosphate  (cytosol)
   Genes: BQ5462_RS04480 [WP_071142230_1]

6. 3-phosphoshikimate 1-carboxyvinyltransferase, EC 2.5.1.19
   Phosphoenolpyruvate + Shikimate 5-phosphate ⇌ 5-O-(1-Carboxyvinyl)-3-phosphoshikimate + Phosphate  (cytosol)
   Genes: aroA [WP_071142226_1]

7. Chorismate synthase, EC 4.2.3.5
   5-O-(1-Carboxyvinyl)-3-phosphoshikimate → Chorismate + Phosphate  (cytosol)
   Genes: aroC [WP_071142227_1]

8. Anthranilate synthase, EC 4.1.3.27
   Chorismate + L-Glutamine → Anthranilate + L-Glutamate + H+ + Pyruvate  (cytosol)
   Genes: BQ5462_RS00590 [WP_071141518_1] or BQ5462_RS00840 [WP_071141559_1] or (BQ5462_RS00590 [WP_071141518_1] and trpE [WP_071141519_1])

9. Anthranilate phosphoribosyltransferase, EC 2.4.2.18
   Anthranilate + 5-Phospho-alpha-D-ribose 1-diphosphate → Diphosphate + N-(5-Phospho-D-ribosyl)anthranilate  (cytosol)
   Genes: trpD [WP_071141517_1] or BQ5462_RS00590 [WP_071141518_1]

10. Phosphoribosylanthranilate isomerase (irreversible), EC 5.3.1.24
   N-(5-Phospho-D-ribosyl)anthranilate → 1-(2-Carboxyphenylamino)-1-deoxy-D-ribulose 5-phosphate  (cytosol)
   Genes: BQ5462_RS00575 [WP_071141515_1]

11. Indole-3-glycerol-phosphate synthase, EC 4.1.1.48
   1-(2-Carboxyphenylamino)-1-deoxy-D-ribulose 5-phosphate + H+ → C'-(3-Indolyl)-glycerol 3-phosphate + CO2 + H2O  (cytosol)
   Genes: trpC [WP_071141516_1] or BQ5462_RS00590 [WP_071141518_1]

12. Tryptophan synthase (indoleglycerol phosphate), EC 4.2.1.20
   C'-(3-Indolyl)-glycerol 3-phosphate + L-Serine → Glyceraldehyde 3-phosphate + H2O + L-Tryptophan  (cytosol)
   Genes: trpA [WP_071141513_1] and trpB [WP_071141514_1]

13. Tryptophan synthase (indoleglycerol phosphate), EC 4.2.1.20
   C'-(3-Indolyl)-glycerol 3-phosphate → Glyceraldehyde 3-phosphate + Indole  (cytosol)
   Genes: trpA [WP_071141513_1]

14. Tryptophan synthase (indole), EC 4.2.1.20
   Indole + L-Serine → H2O + L-Tryptophan  (cytosol)
   Genes: trpB [WP_071141514_1]

15. Phenylalanine transaminase, EC 2.6.1.9
   2-Oxoglutarate + L-Phenylalanine ⇌ L-Glutamate + Phenylpyruvate  (cytosol)
   Genes: BQ5462_RS03495 [WP_071142031_1] or BQ5462_RS03990 [WP_071142147_1] or BQ5462_RS04915 [WP_071142304_1] or BQ5462_RS05565 [WP_071142412_1] or BQ5462_RS06515 [WP_071142563_1] or hisH [WP_071142565_1] or BQ5462_RS10265 [WP_071143201_1]

16. Tyrosine transaminase, EC 2.6.1.1, 2.6.1.5, 2.6.1.57
   2-Oxoglutarate + L-Tyrosine ⇌ 3-(4-Hydroxyphenyl)pyruvate + L-Glutamate  (cytosol)
   Genes: BQ5462_RS03495 [WP_071142031_1] or BQ5462_RS03990 [WP_071142147_1] or BQ5462_RS04915 [WP_071142304_1] or BQ5462_RS05565 [WP_071142412_1] or BQ5462_RS06515 [WP_071142563_1] or hisH [WP_071142565_1]

17. Chorismate mutase, EC 5.4.99.5
   Chorismate → Prephenate  (cytosol)
   Genes: aroF [WP_071142223_1] or pheA [WP_071142228_1] or BQ5462_RS08405 [WP_071142884_1]

18. Prephenate dehydrogenase, EC 1.3.1.12
   NAD+ + Prephenate → 3-(4-Hydroxyphenyl)pyruvate + CO2 + NADH  (cytosol)
   Genes: BQ5462_RS04450 [WP_071142224_1]

19. Prephenate dehydratase, EC 4.2.1.91
   H+ + Prephenate → CO2 + H2O + Phenylpyruvate  (cytosol)
   Genes: pheA [WP_071142228_1]

Genes: trpD, BQ5462_RS00590, BQ5462_RS00840, trpE, aroF, pheA, BQ5462_RS08405, aroC, BQ5462_RS07050, aroB, aroD, trpC, BQ5462_RS03495, BQ5462_RS03990, BQ5462_RS04915, BQ5462_RS05565, BQ5462_RS06515, hisH, BQ5462_RS10265, BQ5462_RS04450, BQ5462_RS00575, aroA, BQ5462_RS00555, BQ5462_RS04475, BQ5462_RS04480, trpA, trpB